# Phytohormone action > ethylene > perception and signal transduction > EIN3-substrate-adaptor of SCF ubiquitin protein ligase complex (EBF)

Organism: Actinidia chinensis
Source: MapMan bin assignment (PLAZA 5.0)

Genes assigned to this bin (6):
- Actinidia07423
- Actinidia21979
- Actinidia22346
- Actinidia25098
- Actinidia26390
- Actinidia40478

Identifier: 11.5.2.9
Parent bin: Phytohormone action > ethylene > perception and signal transduction
